EMBL GEMs Rathayibacter tritici NCPPB 1953: Pentose phosphate pathway
Organism: Rathayibacter tritici NCPPB 1953
9 reactions and 11 genes.
The model file names no subsystems; reactions are grouped by the subsystem or pathway that their identifiers have in BiGG, VMH, KEGG or MetaCyc, so a group may be only a fragment of its pathway.

reaction | equation | compartment | EC | gene rule | PMID
G6PBDH: Beta-D-Glucose-6-phosphate NADP+ 1-oxoreductase | NADP+ + Beta D glucose 6 phosphate → 6-phospho-D-glucono-1,5-lactone + H+ + NADPH | cytosol | 1.1.1.49 | WP_068256657.1 or WP_068257126.1 | -
G6PDH2r: Glucose 6-phosphate dehydrogenase | D-Glucose 6-phosphate + NADP+ ⇌ 6-phospho-D-glucono-1,5-lactone + H+ + NADPH | cytosol | 1.1.1.49 | WP_068252160.1 or WP_068252954.1 or WP_068256657.1 or WP_068257126.1 | -
PGL: 6-phosphogluconolactonase | 6-phospho-D-glucono-1,5-lactone + H2O → 6-Phospho-D-gluconate + H+ | cytosol | 3.1.1.31 | WP_068252949.1 | -
GND: Phosphogluconate dehydrogenase | 6-Phospho-D-gluconate + NADP+ → CO2 + NADPH + D-Ribulose 5-phosphate | cytosol | 1.1.1.44 | WP_068250035.1 or WP_084415812.1 | -
RPE: Ribulose 5-phosphate 3-epimerase | D-Ribulose 5-phosphate ⇌ D-Xylulose 5-phosphate | cytosol | 5.1.3.1 | WP_068252852.1 | -
TKT1: Transketolase | Alpha-D-Ribose 5-phosphate + D-Xylulose 5-phosphate ⇌ Glyceraldehyde 3-phosphate + Sedoheptulose 7-phosphate | cytosol | 2.2.1.1 | WP_068252963.1 | -
TALA: Transaldolase | Glyceraldehyde 3-phosphate + Sedoheptulose 7-phosphate ⇌ D-Erythrose 4-phosphate + D-Fructose 6-phosphate | cytosol | 2.2.1.2 | WP_068252960.1 | -
TKT2: Transketolase | D-Erythrose 4-phosphate + D-Xylulose 5-phosphate ⇌ D-Fructose 6-phosphate + Glyceraldehyde 3-phosphate | cytosol | 2.2.1.1 | WP_068252963.1 | -
RPI: Ribose-5-phosphate isomerase | Alpha-D-Ribose 5-phosphate ⇌ D-Ribulose 5-phosphate | cytosol | 5.3.1.6 | WP_068253311.1 | -

Genes: WP_068256657.1, WP_068257126.1, WP_068252160.1, WP_068252954.1, WP_068250035.1, WP_084415812.1, WP_068252949.1, WP_068252852.1, WP_068253311.1, WP_068252960.1, WP_068252963.1